Organism: Carpinus fangiana
Source: MapMan bin assignment (PLAZA 5.0)

Cytosolic triose-phosphate isomerase (1):
Cfa011509

Cytosolic fructose-bisphosphate aldolase (1):
Cfa016538

Cytosolic fructose-1,6-bisphosphatase (1):
Cfa018327

Cytosolic phosphoglucose isomerase (2):
Cfa022173, Cfa018145

Cytosolic phosphoglucomutase (1):
Cfa014987

Cytosolic UDP-glucose pyrophosphorylase (2):
Cfa003706, Cfa007757

Synthase (3):
Cfa002297, Cfa008040, Cfa014946

Phosphatase (1):
Cfa020072

MapMan bin: Carbohydrate metabolism > sucrose metabolism > biosynthesis
Identifier: 3.1.2
Parent bin: Carbohydrate metabolism > sucrose metabolism
Child terms with annotated genes: Carbohydrate metabolism > sucrose metabolism > biosynthesis > cytosolic triose-phosphate isomerase (1); Carbohydrate metabolism > sucrose metabolism > biosynthesis > cytosolic fructose-bisphosphate aldolase (1); Carbohydrate metabolism > sucrose metabolism > biosynthesis > cytosolic fructose-1,6-bisphosphatase (1); Carbohydrate metabolism > sucrose metabolism > biosynthesis > cytosolic phosphoglucose isomerase (2); Carbohydrate metabolism > sucrose metabolism > biosynthesis > cytosolic phosphoglucomutase (1); Carbohydrate metabolism > sucrose metabolism > biosynthesis > cytosolic UDP-glucose pyrophosphorylase (2); Carbohydrate metabolism > sucrose metabolism > biosynthesis > sucrose-phosphate synthase (3); Carbohydrate metabolism > sucrose metabolism > biosynthesis > sucrose-phosphate phosphatase (1)
